Organism: Arabidopsis lyrata
Source: AlyrataCyc enzyme list, placed on PMN pathways by enzyme name (computationally predicted pathway/genome database)

Reaction steps:
1. H+ + 2 pyruvate => (S)-2-acetolactate + CO2 (EC 2.2.1.6)
   enzyme: acetolactate synthase, encoded by AL6G12150, AL6G27190, AL5G28010, AL4G27070
2. (S)-2-acetolactate + NADPH + H+ => (2R)-2,3-dihydroxy-3-methylbutanoate + NADP+ (EC 1.1.1.86)
   enzyme: (2R)-2,3-dihydroxy-3-methylbutanoate:NADP+ oxidoreductase (isomerizing), encoded by AL5G40370
3. (2R)-2,3-dihydroxy-3-methylbutanoate => 3-methyl-2-oxobutanoate + H2O (EC 4.2.1.9)
   enzyme: 2,3-dihydroxy-isovalerate dehydratase, encoded by AL3G39610, AL3G38460
4. L-glutamate + 3-methyl-2-oxobutanoate <=> L-valine + 2-oxoglutarate (EC 2.6.1.42)
   no enzyme is linked to this step in the database

Genes (7): AL6G12150, AL6G27190, AL5G28010, AL4G27070, AL5G40370, AL3G39610, AL3G38460

Pathway name: L-valine biosynthesis

Identifier: VALSYN-PWY
Pathway class: L-valine Biosynthesis
Part of: superpathway of branched chain amino acid biosynthesis; superpathway of isoleucine and valine biosynthesis
Linked pathways: 3-methyl-2-oxobutanoate -> phosphopantothenate biosynthesis I -> L-alanine biosynthesis I -> L-leucine biosynthesis
Evidence in the reference record: experimental

Summary (from the reference record of this pathway):
All three branched-chain amino acids, leucine, isoleucine and valine, are essential amino acids, which human and animals must obtain from their diet. The biosynthesis pathways in plants are largely inferred from microbial pathways. Valine and leucine are both derived from pyruvate. Their biosynthesis shares the same initial steps. On the other hand, isoleucine is derived from threonine. However, the isoleucine biosynthesis pathway is almost parallel to valine biosynthesis, except for its first step which involves a threonine deaminase. These two pathways share four common enzymes, each enzyme has dual substrate specificity. Many steps in the branched-chain amino acid biosynthesis pathways are commercially significant targets for herbicides. They include threonine deaminase, acetolactate synthase, and ketol-acid reductoisomerase. This pathway occurs in plastids.
